Polypeptide chain elongation in Mycolicibacterium chubuense

Class: Protein biosynthesis. Proteins placed by automatic annotation (unreviewed entries).

Other members. Genes: efp (MCHUDSM44219_01759, A0A0J6Z9U4)
